A pathway in Canis familiaris.

Steps of the pathway (the order is not curated; it follows the arrows of the diagram):
1. T; C; 5'; 5'; 3'; 3' (RPA1, RPA3, RPA2) -> T; C; 5'; 3'; 5'; 3' (RPA1, RPA3, RPA2, MSH6, MSH2) (also taking part, side not shown in the drawing: ATP; with MutS (MSH6, MSH2))
2. T; C; 5'; 3'; 5'; 3' (RPA1, RPA3, RPA2, MSH6, MSH2) -> 5'; 3'; 5'; 3' (MSH6, MSH2, PMS2, MLH1, EXO1, PCNA, RPA1, RPA3, RPA2) (with PCNA, (RFC1, RFC2, RFC3, RFC4, RFC5), MutLalpha (PMS2, MLH1), EXO1)
3. 5'; 3'; 5'; 3' (MSH6, MSH2, PMS2, MLH1, EXO1, PCNA, RPA1, RPA3, RPA2) -> 5'; 3'; 5'; 3' (RPA1, RPA3, RPA2, POLE, POLE2, POLE3, POLE4, POLD1, POLD2, POLD3, CLCF1 (POLD4)) (with POLE:POLE2:POLE3:POLE4 complex, POLD1:POLD2:POLD3:CLCF1 (POLD4) complex)
4. 5'; 3'; 5'; 3' (RPA1, RPA3, RPA2, POLE, POLE2, POLE3, POLE4, POLD1, POLD2, POLD3, CLCF1 (POLD4)) -> 5'; 3'; 5'; 3' (LIG1) (with LIG1)
5. RPA3 -| EXO1
6. T; C; 5'; 5'; 3'; 3' -> T; C; 3'; 5'; 5'; 3' (PCNA, MSH6, MSH2, PMS2, MLH1) (also taking part, side not shown in the drawing: ATP; with MutLalpha (PMS2, MLH1), MutS (MSH6, MSH2), PCNA)
7. T; C; 3'; 5'; 5'; 3' (PCNA, MSH6, MSH2, PMS2, MLH1) -> 3'; 5'; 5'; 3' (RPA1, RPA3, RPA2) (with (RPA1, RPA3, RPA2))
8. 3'; 5'; 5'; 3' (RPA1, RPA3, RPA2) -> 3'; 5'; 5'; 3' (RPA1, RPA3, RPA2, PCNA, POLE, POLE2, POLE3, POLE4, POLD1, POLD2, POLD3, CLCF1 (POLD4)) (with POLD1:POLD2:POLD3:CLCF1 (POLD4) complex, POLE:POLE2:POLE3:POLE4 complex)
9. 3'; 5'; 5'; 3' (RPA1, RPA3, RPA2, PCNA, POLE, POLE2, POLE3, POLE4, POLD1, POLD2, POLD3, CLCF1 (POLD4)) -> 5'; 3'; 5'; 3' (LIG1) (with LIG1)

Gene products (23): POLE, EXO1, POLD1, LIG1, POLD2, POLD3, POLD4, RFC1, MSH6, MSH2, PCNA, RFC2, RFC3, RFC4, RFC5, PMS2, MLH1, RPA1, RPA3, RPA2, POLE2, POLE3, POLE4

Small molecules: ATP

Pathway name: DNA mismatch repair
Organism: Canis familiaris. WikiPathways WP531.
This pathway was inferred from Homo sapiens pathway WP531.gpml (WP531_r141136) with a 95.0% conversion rate.
Classified as: mismatch repair pathway; DNA repair pathway

DNA mismatch repair (MMR) is responsible for correcting mismatches and small insertions and deletions caused during replication and recombination. In eukaryotes the process of MMR is initiated by MutSalpha and MutLalpha, homologs of the E.coli proteins MutS and MutL. MutS homologs first recognize the error in DNA, and then physically interact with MutL, which activates other proteins that remove the erroneous DNA strand and synthesize a new one. 
''In vitro'' MMR requires a nick requires a preexisting nick (single-strand gap) in the DNA substrate. Similarly, it is thought that for ''in vivo'' MMR in eukaryotes, newly synthesized lagging-strand DNA transiently contains nicks (before being sealed by DNA ligase) which provides a signal that directs mismatch proofreading systems to the appropriate strandThis pathway describes the slightly different mechanisms for MMR based on the location of the nick in relation to the mismatch (5' and 3'). 

Mutations in the genes coding human MutS and MutL homologs have been linked with the Lynch syndrome, which is characterized by an increased risk of developing cancer.

This pathway is based on figure 1 from Hsieh et al (https://pubmed.ncbi.nlm.nih.gov/28356513/), with additional information from REPAIRtoire, Wikipedia and KEGG. The description was adapted from REPAIRtoire, layout is based on KEGG.

Proteins on this pathway have targeted assays available via the [CPTAC Assay Portal]https://assays.cancer.gov/available_assays?wp_id=WP531)

Diagram labels: 3' MMR; 5' MMR; Mismatch recognition; Excision; Re-synthesis; Ligation
References:
- Hsieh P et al. (2017) The Devil is in the details for DNA mismatch repair. Proc Natl Acad Sci U S A. PMID 28356513
- Iyer RR et al. (2006) DNA mismatch repair: functions and mechanisms. Chem Rev. PMID 16464007